1-deoxy-D-xylulose 5-phosphate biosynthesis in Sphingobium fontiphilum

Class: Metabolic intermediate biosynthesis. Proteins placed by automatic annotation (unreviewed entries).

Sub-pathway: 1-deoxy-D-xylulose 5-phosphate from D-glyceraldehyde 3-phosphate and pyruvate
Step 1 of 1: 1-deoxy-D-xylulose-5-phosphate synthase (EC 2.2.1.7). Genes: dxs (GGR44_000221, A0A7W6DC75)
  D-glyceraldehyde 3-phosphate + pyruvate + H(+) = 1-deoxy-D-xylulose 5-phosphate + CO2 [RHEA:12605]
